Organism: Sagittarius serpentarius. Proteins placed by automatic annotation (unreviewed entries).

Other members. Genes: Cyp7a1 (SAGSER_R10386, A0A7L2HTF7)

Pathway: bile acid biosynthesis (lipid metabolism) in Sagittarius serpentarius.
